NAD(+) biosynthesis in Marilutibacter spongiae

Class: Cofactor biosynthesis. Proteins placed by automatic annotation (unreviewed entries).

Sub-pathway: quinolinate from L-kynurenine
Step 1 of 3: kynurenine 3-monooxygenase (EC 1.14.13.9). Genes: kmo (H4F98_02095, A0A7W3TK31)
  L-kynurenine + NADPH + O2 + H(+) = 3-hydroxy-L-kynurenine + NADP(+) + H2O [RHEA:20545]
Step 2 of 3: kynureninase (EC 3.7.1.3). Genes: kynU (H4F98_02090, A0A7W3TJ82)
  3-hydroxy-L-kynurenine + H2O = 3-hydroxyanthranilate + L-alanine + H(+) [RHEA:25143]
  L-kynurenine + H2O = anthranilate + L-alanine + H(+) [RHEA:16813]
Step 3 of 3: 3-hydroxyanthranilate 3,4-dioxygenase (EC 1.13.11.6). Genes: nbaC (H4F98_02080, A0A7W3Y503)
  3-hydroxyanthranilate + O2 = (2Z,4Z)-2-amino-3-carboxymuconate 6-semialdehyde [RHEA:17953]

Sub-pathway: nicotinate D-ribonucleotide from quinolinate
Step 1 of 1: nicotinate-nucleotide diphosphorylase (carboxylating) (EC 2.4.2.19). Genes: nadC (H4F98_07080, A0A7W3TL45)
  nicotinate beta-D-ribonucleotide + CO2 + diphosphate = quinolinate + 5-phospho-alpha-D-ribose 1-diphosphate + 2 H(+) [RHEA:12733]

Sub-pathway: deamido-NAD(+) from nicotinate D-ribonucleotide
Step 1 of 1: nicotinate-nucleotide adenylyltransferase (EC 2.7.7.18). Genes: nadD (H4F98_10445, A0A7W3TN45)
  nicotinate beta-D-ribonucleotide + ATP + H(+) = deamido-NAD(+) + diphosphate [RHEA:22860]

Sub-pathway: NAD(+) from deamido-NAD(+) (L-Gln route)
Step 1 of 1: NAD(+) synthase (glutamine-hydrolyzing) (EC 6.3.5.1). Genes: nadE (H4F98_00990, A0A7W3Y4P3)
  deamido-NAD(+) + L-glutamine + ATP + H2O = L-glutamate + AMP + diphosphate + NAD(+) + H(+) [RHEA:24384]
